Photosynthesis > photorespiration > glycine decarboxylase complex
Salvia bowleyana, MapMan bin assignment (PLAZA 5.0)

Identifier: 1.3.4
Parent bin: Photosynthesis > photorespiration
Child terms with annotated genes: Photosynthesis > photorespiration > glycine decarboxylase complex > glycine dehydrogenase component P-protein (1); Photosynthesis > photorespiration > glycine decarboxylase complex > aminomethyltransferase component T-protein (1); Photosynthesis > photorespiration > glycine decarboxylase complex > dihydrolipoyl dehydrogenase component L-protein (1); Photosynthesis > photorespiration > glycine decarboxylase complex > lipoamide-containing component H-protein (4)

Photosynthesis > photorespiration > glycine decarboxylase complex > glycine dehydrogenase component P-protein (1):
- SalBow1G0202

Photosynthesis > photorespiration > glycine decarboxylase complex > aminomethyltransferase component T-protein (1):
SalBow8G0639

Photosynthesis > photorespiration > glycine decarboxylase complex > dihydrolipoyl dehydrogenase component L-protein (1):
- SalBow5G3375

Photosynthesis > photorespiration > glycine decarboxylase complex > lipoamide-containing component H-protein (4):
SalBow6G1527, SalBow7G2405, SalBow5G3858, SalBow8G1318
